Lj6g3v0433880 targets
Lotus japonicus, PlantRegMap

Method: promoter motif matches that lie in conserved elements or pass the FunTFBS conservation filter

Targets with a functional binding site (FunTFBS) (332):
Lj0g3v0008079, Lj0g3v0015949, Lj0g3v0017919, Lj0g3v0032139, Lj0g3v0036909, Lj0g3v0037179, Lj0g3v0037709, Lj0g3v0043059, Lj0g3v0043829, Lj0g3v0043969, Lj0g3v0044519, Lj0g3v0045019, Lj0g3v0046849, Lj0g3v0049139, Lj0g3v0055199, Lj0g3v0055249, Lj0g3v0055259, Lj0g3v0055689, Lj0g3v0060589, Lj0g3v0060599, Lj0g3v0062349, Lj0g3v0064329, Lj0g3v0066329, Lj0g3v0068239, Lj0g3v0068249,
Lj0g3v0075959, Lj0g3v0076129, Lj0g3v0095319, Lj0g3v0100569, Lj0g3v0102279, Lj0g3v0103969, Lj0g3v0104079, Lj0g3v0104089, Lj0g3v0107789, Lj0g3v0109229, Lj0g3v0115199, Lj0g3v0124919, Lj0g3v0136949, Lj0g3v0139539, Lj0g3v0142169, Lj0g3v0147309, Lj0g3v0147339, Lj0g3v0148069, Lj0g3v0157029, Lj0g3v0161759, Lj0g3v0161769, Lj0g3v0165849, Lj0g3v0166059, Lj0g3v0166859, Lj0g3v0166869,
Lj0g3v0167239, Lj0g3v0168539, Lj0g3v0171239, Lj0g3v0175009, Lj0g3v0182269, Lj0g3v0186289, Lj0g3v0187259, Lj0g3v0188699, Lj0g3v0189249, Lj0g3v0192519, Lj0g3v0192569, Lj0g3v0195519, Lj0g3v0196039, Lj0g3v0197509, Lj0g3v0199369, Lj0g3v0202889, Lj0g3v0203919, Lj0g3v0207479, Lj0g3v0207669, Lj0g3v0218529, Lj0g3v0223939, Lj0g3v0230869, Lj0g3v0233619, Lj0g3v0234859, Lj0g3v0240279,
Lj0g3v0243159, Lj0g3v0245699, Lj0g3v0249509, Lj0g3v0252889, Lj0g3v0256449, Lj0g3v0257799, Lj0g3v0262929, Lj0g3v0269449, Lj0g3v0271919, Lj0g3v0275819, Lj0g3v0281109, Lj0g3v0282869, Lj0g3v0283319, Lj0g3v0291699, Lj0g3v0295499, Lj0g3v0297679, Lj0g3v0299369, Lj0g3v0299389, Lj0g3v0299839, Lj0g3v0302549, Lj0g3v0302679, Lj0g3v0304819, Lj0g3v0306789, Lj0g3v0312459, Lj0g3v0316629,
Lj0g3v0316989, Lj0g3v0319299, Lj0g3v0320599, Lj0g3v0326029, Lj0g3v0328849, Lj0g3v0328989, Lj0g3v0332309, Lj0g3v0339199, Lj0g3v0340029, Lj0g3v0343759, Lj0g3v0343789, Lj0g3v0345439, Lj0g3v0345989, Lj0g3v0352089, Lj0g3v0354739, Lj0g3v0355479, Lj0g3v0355629, Lj0g3v0360409, Lj0g3v0360849, Lj1g3v0015490, Lj1g3v0016530, Lj1g3v0416300, Lj1g3v0605070, Lj1g3v0627660, Lj1g3v0913160,
Lj1g3v0948580, Lj1g3v1061500, Lj1g3v1137240, Lj1g3v1147540, Lj1g3v1147550, Lj1g3v1183410, Lj1g3v1276980, Lj1g3v1290460, Lj1g3v1374540, Lj1g3v1378690, Lj1g3v1378700, Lj1g3v1385240, Lj1g3v1638760, Lj1g3v1782130, Lj1g3v1787990, Lj1g3v1788400, Lj1g3v1821080, Lj1g3v1857430, Lj1g3v1912870, Lj1g3v1931400, Lj1g3v1932570, Lj1g3v1932730, Lj1g3v2064300, Lj1g3v2065420, Lj1g3v2067540,
Lj1g3v2172920, Lj1g3v2295230, Lj1g3v2373550, Lj1g3v2373560, Lj1g3v2404380, Lj1g3v2404390, Lj1g3v2584590, Lj1g3v2724960, Lj1g3v3137960, Lj1g3v3459850, Lj1g3v3556980, Lj1g3v3608320, Lj1g3v4139510, Lj1g3v4251210, Lj1g3v4372170, Lj1g3v4408630, Lj1g3v4483460, Lj1g3v4591110, Lj1g3v4729120, Lj1g3v4752530, Lj1g3v4752540, Lj1g3v4830670, Lj1g3v4862960, Lj1g3v5034510, Lj2g3v0045000,
Lj2g3v0205740, Lj2g3v0276710, Lj2g3v0371750, Lj2g3v0520130, Lj2g3v0571690, Lj2g3v0632060, Lj2g3v0635660, Lj2g3v0694680, Lj2g3v0704810, Lj2g3v0855300, Lj2g3v0855310, Lj2g3v1058060, Lj2g3v1068470, Lj2g3v1168830, Lj2g3v1267190, Lj2g3v1277350, Lj2g3v1815160, Lj2g3v1838160, Lj2g3v1892030, Lj2g3v1902100, Lj2g3v1984690, Lj2g3v2088010, Lj2g3v2089740, Lj2g3v2183140, Lj2g3v2304820,
Lj2g3v2315140, Lj2g3v2351510, Lj2g3v2538590, Lj2g3v2560010, Lj2g3v3022860, Lj3g3v0126160, Lj3g3v0140670, Lj3g3v0309020, Lj3g3v0339050, Lj3g3v0392790, Lj3g3v0807670, Lj3g3v0824610, Lj3g3v0938210, Lj3g3v0950100, Lj3g3v0977780, Lj3g3v1132670, Lj3g3v1297340, Lj3g3v1297360, Lj3g3v1340320, Lj3g3v1340330, Lj3g3v1378270, Lj3g3v1378280, Lj3g3v1403830, Lj3g3v1507310, Lj3g3v1517420,
Lj3g3v1665690, Lj3g3v1876090, Lj3g3v1896450, Lj3g3v2645590, Lj3g3v2657800, Lj3g3v2691700, Lj3g3v2719850, Lj3g3v2735170, Lj3g3v2838450, Lj3g3v2849020, Lj3g3v2994570, Lj3g3v2995580, Lj3g3v3087450, Lj3g3v3188570, Lj3g3v3338490, Lj3g3v3360940, Lj3g3v3386730, Lj3g3v3553800, Lj3g3v3553810, Lj3g3v3639190, Lj3g3v3639480, Lj3g3v3711280, Lj3g3v3765450, Lj3g3v3776570, Lj4g3v0189790,
Lj4g3v0216670, Lj4g3v0336890, Lj4g3v0450030, Lj4g3v0771110, Lj4g3v0831020, Lj4g3v0877830, Lj4g3v0937760, Lj4g3v1011090, Lj4g3v1202230, Lj4g3v1327730, Lj4g3v1329240, Lj4g3v1332720, Lj4g3v1440970, Lj4g3v2179310, Lj4g3v2270830, Lj4g3v2289250, Lj4g3v2604710, Lj4g3v2641100, Lj4g3v2754300, Lj4g3v2785760, Lj4g3v2785770, Lj4g3v2963510, Lj4g3v3116260, Lj5g3v0122090, Lj5g3v0122100,
Lj5g3v0391170, Lj5g3v0470320, Lj5g3v0506930, Lj5g3v0507950, Lj5g3v0507960, Lj5g3v0527650, Lj5g3v0615450, Lj5g3v0615460, Lj5g3v0616140, Lj5g3v0626660, Lj5g3v0626940, Lj5g3v0670230, Lj5g3v0706640, Lj5g3v0709810, Lj5g3v0805310, Lj5g3v0900670, Lj5g3v0931380, Lj5g3v0976260, Lj5g3v1174210, Lj5g3v1207740, Lj5g3v1208140, Lj5g3v1353020, Lj5g3v1360470, Lj5g3v1415260, Lj5g3v1415320,
Lj5g3v1415330, Lj5g3v1605540, Lj5g3v1887300, Lj5g3v1949660, Lj5g3v1949710, Lj5g3v1949760, Lj5g3v1988670, Lj5g3v2027250, Lj5g3v2027260, Lj5g3v2112000, Lj5g3v2149220, Lj5g3v2240880, Lj5g3v2246130, Lj6g3v0072140, Lj6g3v0109740, Lj6g3v0247670, Lj6g3v0247680, Lj6g3v0467050, Lj6g3v0528510, Lj6g3v0658950, Lj6g3v0753180, Lj6g3v0872240, Lj6g3v0920130, Lj6g3v0920170, Lj6g3v1018450,
Lj6g3v1077660, Lj6g3v1078250, Lj6g3v1382220, Lj6g3v2030850, Lj6g3v2066810, Lj6g3v2080280, Lj6g3v2130140

Targets with a motif in a conserved element (1687):
Lj0g3v0008699 Lj0g3v0013739 Lj0g3v0013879 Lj0g3v0015779 Lj0g3v0022619 Lj0g3v0032719 Lj0g3v0033719 Lj0g3v0034399 Lj0g3v0036229 Lj0g3v0038309 Lj0g3v0040529 Lj0g3v0042819 Lj0g3v0044639 Lj0g3v0047679 Lj0g3v0050029 Lj0g3v0050159 Lj0g3v0051199 Lj0g3v0051219 Lj0g3v0052459 Lj0g3v0052569 Lj0g3v0053729 Lj0g3v0056939 Lj0g3v0056949 Lj0g3v0056989 Lj0g3v0057099
Lj0g3v0059359 Lj0g3v0060299 Lj0g3v0062639 Lj0g3v0064139 Lj0g3v0064779 Lj0g3v0065479 Lj0g3v0071799 Lj0g3v0072539 Lj0g3v0073779 Lj0g3v0076099 Lj0g3v0077079 Lj0g3v0077359 Lj0g3v0078709 Lj0g3v0079069 Lj0g3v0080899 Lj0g3v0081209 Lj0g3v0087469 Lj0g3v0087769 Lj0g3v0092269 Lj0g3v0092539 Lj0g3v0096009 Lj0g3v0096019 Lj0g3v0096879 Lj0g3v0097149 Lj0g3v0098959
Lj0g3v0099309 Lj0g3v0100929 Lj0g3v0100939 Lj0g3v0101719 Lj0g3v0102749 Lj0g3v0104059 Lj0g3v0105629 Lj0g3v0106299 Lj0g3v0109209 Lj0g3v0109309 Lj0g3v0111279 Lj0g3v0113219 Lj0g3v0115169 Lj0g3v0115709 Lj0g3v0117979 Lj0g3v0117989 Lj0g3v0123809 Lj0g3v0123859 Lj0g3v0123899 Lj0g3v0126899 Lj0g3v0127099 Lj0g3v0129549 Lj0g3v0129799 Lj0g3v0129839 Lj0g3v0131009
Lj0g3v0132509 Lj0g3v0141069 Lj0g3v0141409 Lj0g3v0142839 Lj0g3v0144589 Lj0g3v0149769 Lj0g3v0150739 Lj0g3v0151059 Lj0g3v0155419 Lj0g3v0156109 Lj0g3v0158779 Lj0g3v0158909 Lj0g3v0160629 Lj0g3v0160829 Lj0g3v0162179 Lj0g3v0164159 Lj0g3v0164169 Lj0g3v0165149 Lj0g3v0167409 Lj0g3v0167419 Lj0g3v0167579 Lj0g3v0168889 Lj0g3v0168999 Lj0g3v0171319 Lj0g3v0172019
Lj0g3v0172879 Lj0g3v0173009 Lj0g3v0173409 Lj0g3v0178269 Lj0g3v0187179 Lj0g3v0187439 Lj0g3v0187449 Lj0g3v0187469 Lj0g3v0187489 Lj0g3v0187509 Lj0g3v0188809 Lj0g3v0189209 Lj0g3v0190199 Lj0g3v0191969 Lj0g3v0192029 Lj0g3v0192039 Lj0g3v0192159 Lj0g3v0194089 Lj0g3v0196679 Lj0g3v0198239 Lj0g3v0198589 Lj0g3v0203309 Lj0g3v0206779 Lj0g3v0207889 Lj0g3v0207899
Lj0g3v0210689 Lj0g3v0211209 Lj0g3v0211939 Lj0g3v0212579 Lj0g3v0218219 Lj0g3v0218769 Lj0g3v0220239 Lj0g3v0221129 Lj0g3v0223169 Lj0g3v0226409 Lj0g3v0228699 Lj0g3v0229079 Lj0g3v0233739 Lj0g3v0234069 Lj0g3v0234189 Lj0g3v0236669 Lj0g3v0236769 Lj0g3v0236819 Lj0g3v0236929 Lj0g3v0243129 Lj0g3v0243419 Lj0g3v0246699 Lj0g3v0246709 Lj0g3v0247509 Lj0g3v0248749
Lj0g3v0250839 Lj0g3v0250849 Lj0g3v0250889 Lj0g3v0252169 Lj0g3v0252299 Lj0g3v0254189 Lj0g3v0255249 Lj0g3v0256709 Lj0g3v0256729 Lj0g3v0256739 Lj0g3v0256939 Lj0g3v0257349 Lj0g3v0261339 Lj0g3v0262279 Lj0g3v0269659 Lj0g3v0272509 Lj0g3v0274529 Lj0g3v0274819 Lj0g3v0274919 Lj0g3v0275429 Lj0g3v0276149 Lj0g3v0276269 Lj0g3v0276369 Lj0g3v0276769 Lj0g3v0279649
Lj0g3v0279829 Lj0g3v0280269 Lj0g3v0282049 Lj0g3v0284269 Lj0g3v0285809 Lj0g3v0285899 Lj0g3v0288829 Lj0g3v0288839 Lj0g3v0288849 Lj0g3v0288919 Lj0g3v0288979 Lj0g3v0288999 Lj0g3v0289019 Lj0g3v0289039 Lj0g3v0289049 Lj0g3v0289139 Lj0g3v0289159 Lj0g3v0289169 Lj0g3v0289259 Lj0g3v0289729 Lj0g3v0289789 Lj0g3v0289929 Lj0g3v0289949 Lj0g3v0289959 Lj0g3v0290079
Lj0g3v0290159 Lj0g3v0290519 Lj0g3v0290599 Lj0g3v0290909 Lj0g3v0290989 Lj0g3v0291029 Lj0g3v0291029.3 Lj0g3v0291059 Lj0g3v0291069 Lj0g3v0291179 Lj0g3v0291209 Lj0g3v0291229 Lj0g3v0291309 Lj0g3v0291349 Lj0g3v0291359 Lj0g3v0291429 Lj0g3v0291459 Lj0g3v0291509 Lj0g3v0291619 Lj0g3v0291629 Lj0g3v0291749 Lj0g3v0291759 Lj0g3v0291969 Lj0g3v0292119 Lj0g3v0292159
Lj0g3v0292289 Lj0g3v0292299 Lj0g3v0292429 Lj0g3v0292479 Lj0g3v0292489 Lj0g3v0292499 Lj0g3v0292749 Lj0g3v0292789 Lj0g3v0292819 Lj0g3v0292869 Lj0g3v0292889 Lj0g3v0292899 Lj0g3v0292919 Lj0g3v0292929 Lj0g3v0292969 Lj0g3v0293199 Lj0g3v0293209 Lj0g3v0293249 Lj0g3v0293409 Lj0g3v0293459 Lj0g3v0293539 Lj0g3v0293639 Lj0g3v0293709 Lj0g3v0293729 Lj0g3v0293759
Lj0g3v0293899 Lj0g3v0293919 Lj0g3v0294039 Lj0g3v0294209 Lj0g3v0294239 Lj0g3v0294259 Lj0g3v0294309 Lj0g3v0294329 Lj0g3v0294399 Lj0g3v0294449 Lj0g3v0294459 Lj0g3v0294479 Lj0g3v0294559 Lj0g3v0294569 Lj0g3v0294709 Lj0g3v0294739 Lj0g3v0294929 Lj0g3v0294999 Lj0g3v0295189 Lj0g3v0295589 Lj0g3v0295659 Lj0g3v0295729 Lj0g3v0295739 Lj0g3v0295779 Lj0g3v0295789
Lj0g3v0295799 Lj0g3v0295929 Lj0g3v0295949 Lj0g3v0295979 Lj0g3v0295989 Lj0g3v0296029 Lj0g3v0296039 Lj0g3v0296049 Lj0g3v0296089 Lj0g3v0296139 Lj0g3v0296159 Lj0g3v0296299 Lj0g3v0296519 Lj0g3v0296579 Lj0g3v0296789 Lj0g3v0296879 Lj0g3v0296919 Lj0g3v0296959 Lj0g3v0296979 Lj0g3v0297069 Lj0g3v0297459 Lj0g3v0297479 Lj0g3v0297539 Lj0g3v0297609 Lj0g3v0297649
Lj0g3v0297669 Lj0g3v0297759 Lj0g3v0297819 Lj0g3v0297829 Lj0g3v0297879 Lj0g3v0297939 Lj0g3v0298009 Lj0g3v0298019 Lj0g3v0298179 Lj0g3v0298279 Lj0g3v0298349 Lj0g3v0298519 Lj0g3v0298599 Lj0g3v0298689 Lj0g3v0298809 Lj0g3v0298829 Lj0g3v0298839 Lj0g3v0298859 Lj0g3v0299139 Lj0g3v0299209 Lj0g3v0299249 Lj0g3v0299319 Lj0g3v0299509 Lj0g3v0299529 Lj0g3v0299609
Lj0g3v0299619 Lj0g3v0299639 Lj0g3v0299749 Lj0g3v0299789 Lj0g3v0299849 Lj0g3v0299989 Lj0g3v0300129 Lj0g3v0300179 Lj0g3v0300219 Lj0g3v0300449 Lj0g3v0300569 Lj0g3v0300579 Lj0g3v0300619 Lj0g3v0300749 Lj0g3v0300769 Lj0g3v0300869 Lj0g3v0300879 Lj0g3v0300919 Lj0g3v0300979 Lj0g3v0301009 Lj0g3v0301059 Lj0g3v0301329 Lj0g3v0301379 Lj0g3v0301429 Lj0g3v0301449
Lj0g3v0301529 Lj0g3v0301539 Lj0g3v0301629 Lj0g3v0301659 Lj0g3v0301669 Lj0g3v0301699 Lj0g3v0301909 Lj0g3v0301989 Lj0g3v0302059 Lj0g3v0302229 Lj0g3v0302239 Lj0g3v0302349 Lj0g3v0302369 Lj0g3v0302429 Lj0g3v0302629 Lj0g3v0302639 Lj0g3v0302709 Lj0g3v0302739 Lj0g3v0302769 Lj0g3v0302789 Lj0g3v0302799 Lj0g3v0302819 Lj0g3v0302889 Lj0g3v0302949 Lj0g3v0303099
Lj0g3v0303119 Lj0g3v0303129 Lj0g3v0303199 Lj0g3v0303329 Lj0g3v0303399 Lj0g3v0303409 Lj0g3v0303419 Lj0g3v0303439 Lj0g3v0303539 Lj0g3v0303709 Lj0g3v0303779 Lj0g3v0303949 Lj0g3v0303959 Lj0g3v0304019 Lj0g3v0304259 Lj0g3v0304449 Lj0g3v0304609 Lj0g3v0304699 Lj0g3v0304719 Lj0g3v0304729 Lj0g3v0304739 Lj0g3v0304749 Lj0g3v0304779 Lj0g3v0304809 Lj0g3v0304989
Lj0g3v0305109 Lj0g3v0305129 Lj0g3v0305149 Lj0g3v0305219 Lj0g3v0305429 Lj0g3v0305549 Lj0g3v0305639 Lj0g3v0305669 Lj0g3v0305739 Lj0g3v0305779 Lj0g3v0305829 Lj0g3v0305849 Lj0g3v0305959 Lj0g3v0305979 Lj0g3v0306039 Lj0g3v0306249 Lj0g3v0306299 Lj0g3v0306329 Lj0g3v0306339 Lj0g3v0306379 Lj0g3v0306429 Lj0g3v0306499 Lj0g3v0306589 Lj0g3v0306769 Lj0g3v0306839
Lj0g3v0306909 Lj0g3v0306959 Lj0g3v0306979 Lj0g3v0307129 Lj0g3v0307159 Lj0g3v0307289 Lj0g3v0307339.2 Lj0g3v0307399 Lj0g3v0307449 Lj0g3v0307499 Lj0g3v0307629 Lj0g3v0307649 Lj0g3v0307669 Lj0g3v0307699 Lj0g3v0307829 Lj0g3v0307839 Lj0g3v0307889 Lj0g3v0307959 Lj0g3v0308019 Lj0g3v0308139 Lj0g3v0308239 Lj0g3v0308259 Lj0g3v0308269 Lj0g3v0308279 Lj0g3v0308339
Lj0g3v0308429 Lj0g3v0308439 Lj0g3v0308479 Lj0g3v0308679 Lj0g3v0308729 Lj0g3v0308769 Lj0g3v0308789 Lj0g3v0308889 Lj0g3v0308919 Lj0g3v0308929 Lj0g3v0308979 Lj0g3v0309079 Lj0g3v0309089 Lj0g3v0309129 Lj0g3v0309139 Lj0g3v0309209 Lj0g3v0309219 Lj0g3v0309409 Lj0g3v0309429 Lj0g3v0309619 Lj0g3v0309679 Lj0g3v0309779 Lj0g3v0309789 Lj0g3v0309809 Lj0g3v0309869
Lj0g3v0309969 Lj0g3v0309989 Lj0g3v0309999 Lj0g3v0310169 Lj0g3v0310219 Lj0g3v0310279 Lj0g3v0310329 Lj0g3v0310369 Lj0g3v0310539 Lj0g3v0310619 Lj0g3v0310809 Lj0g3v0310889 Lj0g3v0311039 Lj0g3v0311119 Lj0g3v0311239 Lj0g3v0311319 Lj0g3v0311479 Lj0g3v0311599 Lj0g3v0311709 Lj0g3v0311719 Lj0g3v0311729 Lj0g3v0311869 Lj0g3v0311959 Lj0g3v0311979 Lj0g3v0312089
Lj0g3v0312129 Lj0g3v0312139 Lj0g3v0312269 Lj0g3v0312319 Lj0g3v0312379 Lj0g3v0312429 Lj0g3v0312449 Lj0g3v0312539 Lj0g3v0312569 Lj0g3v0312579 Lj0g3v0312619 Lj0g3v0312709 Lj0g3v0312759 Lj0g3v0312799 Lj0g3v0312809 Lj0g3v0312869 Lj0g3v0312879 Lj0g3v0313139 Lj0g3v0313149 Lj0g3v0313159 Lj0g3v0313189 Lj0g3v0313199 Lj0g3v0313259 Lj0g3v0313319 Lj0g3v0313329
Lj0g3v0313349 Lj0g3v0313359 Lj0g3v0313469 Lj0g3v0313499 Lj0g3v0313509 Lj0g3v0313519 Lj0g3v0313529 Lj0g3v0313539 Lj0g3v0313739 Lj0g3v0313759 Lj0g3v0313859 Lj0g3v0313869 Lj0g3v0314159 Lj0g3v0314369 Lj0g3v0314399 Lj0g3v0314409 Lj0g3v0314419 Lj0g3v0314489 Lj0g3v0314499 Lj0g3v0314599 Lj0g3v0314609 Lj0g3v0314689 Lj0g3v0314739 Lj0g3v0314779 Lj0g3v0314789
Lj0g3v0314909 Lj0g3v0314919 Lj0g3v0314959 Lj0g3v0315309 Lj0g3v0315369 Lj0g3v0315409 Lj0g3v0315459 Lj0g3v0315469 Lj0g3v0315669 Lj0g3v0315709 Lj0g3v0315779 Lj0g3v0315789 Lj0g3v0315989 Lj0g3v0316139 Lj0g3v0316269 Lj0g3v0316319 Lj0g3v0316759 Lj0g3v0316769 Lj0g3v0316819 Lj0g3v0316849 Lj0g3v0316859 Lj0g3v0317079 Lj0g3v0317129 Lj0g3v0317339 Lj0g3v0317379
Lj0g3v0317489 Lj0g3v0317549 Lj0g3v0317559 Lj0g3v0317649 Lj0g3v0317769 Lj0g3v0317839 Lj0g3v0317859 Lj0g3v0317969 Lj0g3v0318099 Lj0g3v0318229 Lj0g3v0318289 Lj0g3v0318309 Lj0g3v0318389 Lj0g3v0318419 Lj0g3v0318879 Lj0g3v0318919 Lj0g3v0319039 Lj0g3v0319379 Lj0g3v0319389 Lj0g3v0319429 Lj0g3v0319459 Lj0g3v0319529 Lj0g3v0319569 Lj0g3v0319639 Lj0g3v0319649
Lj0g3v0319669 Lj0g3v0319679 Lj0g3v0319699 Lj0g3v0319709 Lj0g3v0319869 Lj0g3v0319929 Lj0g3v0320099 Lj0g3v0320229 Lj0g3v0320389 Lj0g3v0320609 Lj0g3v0320619 Lj0g3v0320649 Lj0g3v0320689 Lj0g3v0320709 Lj0g3v0320819 Lj0g3v0320949 Lj0g3v0320959 Lj0g3v0320969 Lj0g3v0321099 Lj0g3v0321179 Lj0g3v0321319 Lj0g3v0321359 Lj0g3v0321509 Lj0g3v0321519 Lj0g3v0321529
Lj0g3v0321539 Lj0g3v0321589 Lj0g3v0321749 Lj0g3v0321949 Lj0g3v0321969 Lj0g3v0321989 Lj0g3v0322039 Lj0g3v0322159 Lj0g3v0322209 Lj0g3v0322219 Lj0g3v0322239 Lj0g3v0322259 Lj0g3v0322419 Lj0g3v0322429 Lj0g3v0322489 Lj0g3v0322609 Lj0g3v0322639 Lj0g3v0322719 Lj0g3v0322829 Lj0g3v0322839 Lj0g3v0322849 Lj0g3v0322859 Lj0g3v0322899 Lj0g3v0323069 Lj0g3v0323139
Lj0g3v0323209 Lj0g3v0323219 Lj0g3v0323429 Lj0g3v0323559 Lj0g3v0323569 Lj0g3v0323579 Lj0g3v0323599 Lj0g3v0323619 Lj0g3v0323629 Lj0g3v0323719 Lj0g3v0323789 Lj0g3v0323799 Lj0g3v0323809 Lj0g3v0323879 Lj0g3v0323909 Lj0g3v0323919 Lj0g3v0324039 Lj0g3v0324079 Lj0g3v0324239 Lj0g3v0324259 Lj0g3v0324289 Lj0g3v0324539 Lj0g3v0324559 Lj0g3v0324609 Lj0g3v0324749
Lj0g3v0324769 Lj0g3v0324889 Lj0g3v0324949 Lj0g3v0325089 Lj0g3v0325149 Lj0g3v0325199 Lj0g3v0325249 Lj0g3v0325259 Lj0g3v0325299 Lj0g3v0325369 Lj0g3v0325399 Lj0g3v0325439 Lj0g3v0325609 Lj0g3v0325619 Lj0g3v0325639 Lj0g3v0325769 Lj0g3v0325809 Lj0g3v0325849 Lj0g3v0325869 Lj0g3v0325879 Lj0g3v0325929 Lj0g3v0325959 Lj0g3v0325979 Lj0g3v0326039 Lj0g3v0326089
Lj0g3v0326099 Lj0g3v0326209 Lj0g3v0326219 Lj0g3v0326289 Lj0g3v0326519 Lj0g3v0326529 Lj0g3v0326839 Lj0g3v0326859 Lj0g3v0327019 Lj0g3v0327119 Lj0g3v0327149 Lj0g3v0327229 Lj0g3v0327289 Lj0g3v0327449 Lj0g3v0327469 Lj0g3v0327499 Lj0g3v0327529 Lj0g3v0327629 Lj0g3v0327749 Lj0g3v0327789 Lj0g3v0328039 Lj0g3v0328049 Lj0g3v0328079 Lj0g3v0328139 Lj0g3v0328149
Lj0g3v0328269 Lj0g3v0328349 Lj0g3v0328469 Lj0g3v0328529 Lj0g3v0328679 Lj0g3v0328709 Lj0g3v0328799 Lj0g3v0328829 Lj0g3v0328859 Lj0g3v0328869 Lj0g3v0329009 Lj0g3v0329039 Lj0g3v0329069 Lj0g3v0329149 Lj0g3v0329219 Lj0g3v0329239 Lj0g3v0329589 Lj0g3v0329709 Lj0g3v0329739 Lj0g3v0329749 Lj0g3v0329779 Lj0g3v0329829 Lj0g3v0329839 Lj0g3v0329859 Lj0g3v0329949
Lj0g3v0329979 Lj0g3v0330029 Lj0g3v0330059 Lj0g3v0330069 Lj0g3v0330129 Lj0g3v0330199 Lj0g3v0330309 Lj0g3v0330319 Lj0g3v0330369 Lj0g3v0330389 Lj0g3v0330409 Lj0g3v0330419 Lj0g3v0330489 Lj0g3v0330699 Lj0g3v0330829 Lj0g3v0330839 Lj0g3v0330849 Lj0g3v0331049 Lj0g3v0331149 Lj0g3v0331159 Lj0g3v0331279 Lj0g3v0331289 Lj0g3v0331299 Lj0g3v0331309 Lj0g3v0331379
Lj0g3v0331399 Lj0g3v0331419 Lj0g3v0331459 Lj0g3v0331569 Lj0g3v0331589 Lj0g3v0331639 Lj0g3v0332019 Lj0g3v0332039 Lj0g3v0332059 Lj0g3v0332289 Lj0g3v0332299 Lj0g3v0332339 Lj0g3v0332349 Lj0g3v0332599 Lj0g3v0332679 Lj0g3v0332689 Lj0g3v0332709 Lj0g3v0332739 Lj0g3v0332849 Lj0g3v0332879 Lj0g3v0333019 Lj0g3v0333109 Lj0g3v0333189 Lj0g3v0333459 Lj0g3v0333499
Lj0g3v0333519 Lj0g3v0333529 Lj0g3v0333579 Lj0g3v0333689 Lj0g3v0333759 Lj0g3v0333769 Lj0g3v0333809 Lj0g3v0333819 Lj0g3v0333829 Lj0g3v0333859 Lj0g3v0333879 Lj0g3v0333919 Lj0g3v0333929 Lj0g3v0333939 Lj0g3v0334019 Lj0g3v0334329 Lj0g3v0334519 Lj0g3v0334609 Lj0g3v0334649 Lj0g3v0334699 Lj0g3v0334829 Lj0g3v0334869 Lj0g3v0335129 Lj0g3v0335169 Lj0g3v0335179
Lj0g3v0335189 Lj0g3v0335219 Lj0g3v0335239 Lj0g3v0335339 Lj0g3v0335379 Lj0g3v0335469 Lj0g3v0335699 Lj0g3v0335709 Lj0g3v0335729 Lj0g3v0335789 Lj0g3v0335799 Lj0g3v0336089 Lj0g3v0336339 Lj0g3v0336439 Lj0g3v0336459 Lj0g3v0336709 Lj0g3v0336729 Lj0g3v0336749 Lj0g3v0336779 Lj0g3v0336879 Lj0g3v0336949 Lj0g3v0337219 Lj0g3v0337349 Lj0g3v0337519 Lj0g3v0337529
Lj0g3v0337619 Lj0g3v0337629 Lj0g3v0337779 Lj0g3v0337829 Lj0g3v0337969 Lj0g3v0337979 Lj0g3v0338039 Lj0g3v0338069 Lj0g3v0338379 Lj0g3v0338629 Lj0g3v0338659 Lj0g3v0338679 Lj0g3v0338709 Lj0g3v0338989 Lj0g3v0339029 Lj0g3v0339039 Lj0g3v0339239 Lj0g3v0339329 Lj0g3v0339389 Lj0g3v0339599 Lj0g3v0339619 Lj0g3v0339629 Lj0g3v0339659 Lj0g3v0339669 Lj0g3v0339809
Lj0g3v0339869 Lj0g3v0339889 Lj0g3v0339899 Lj0g3v0339969 Lj0g3v0339989 Lj0g3v0340069 Lj0g3v0340109 Lj0g3v0340219 Lj0g3v0340229 Lj0g3v0340329 Lj0g3v0340399 Lj0g3v0340669 Lj0g3v0340829 Lj0g3v0341049 Lj0g3v0341159 Lj0g3v0341179 Lj0g3v0341209 Lj0g3v0341259 Lj0g3v0341439 Lj0g3v0341479 Lj0g3v0341529 Lj0g3v0341549 Lj0g3v0341579 Lj0g3v0341589 Lj0g3v0341599
Lj0g3v0341609 Lj0g3v0341679 Lj0g3v0341699 Lj0g3v0341879 Lj0g3v0342029 Lj0g3v0342039 Lj0g3v0342059 Lj0g3v0342139 Lj0g3v0342149 Lj0g3v0342179 Lj0g3v0342199 Lj0g3v0342219 Lj0g3v0342229 Lj0g3v0342239 Lj0g3v0342249 Lj0g3v0342289 Lj0g3v0342509 Lj0g3v0342709 Lj0g3v0342799 Lj0g3v0343029 Lj0g3v0343179 Lj0g3v0343189 Lj0g3v0343259 Lj0g3v0343289 Lj0g3v0343439
Lj0g3v0344069 Lj0g3v0344189 Lj0g3v0344219 Lj0g3v0344249 Lj0g3v0344299 Lj0g3v0344379 Lj0g3v0344389 Lj0g3v0344619 Lj0g3v0344629 Lj0g3v0344639 Lj0g3v0344689 Lj0g3v0344799 Lj0g3v0344829 Lj0g3v0344899 Lj0g3v0344939 Lj0g3v0344949 Lj0g3v0345049 Lj0g3v0345089 Lj0g3v0345179 Lj0g3v0345279 Lj0g3v0345289 Lj0g3v0345339.3 Lj0g3v0345389 Lj0g3v0345399 Lj0g3v0345529
Lj0g3v0345759 Lj0g3v0345909 Lj0g3v0346029 Lj0g3v0346099 Lj0g3v0346139 Lj0g3v0346149 Lj0g3v0346169 Lj0g3v0346239 Lj0g3v0346469 Lj0g3v0346509 Lj0g3v0346549 Lj0g3v0346869 Lj0g3v0347139 Lj0g3v0347199 Lj0g3v0347209 Lj0g3v0347959 Lj0g3v0348279 Lj0g3v0348409 Lj0g3v0348649 Lj0g3v0348789 Lj0g3v0348959 Lj0g3v0349109 Lj0g3v0349169 Lj0g3v0349249 Lj0g3v0349359
Lj0g3v0349369 Lj0g3v0349569 Lj0g3v0349589 Lj0g3v0349829 Lj0g3v0349869 Lj0g3v0350039 Lj0g3v0350049 Lj0g3v0350079 Lj0g3v0350129 Lj0g3v0350199 Lj0g3v0350309 Lj0g3v0350449 Lj0g3v0350459 Lj0g3v0350539 Lj0g3v0350549 Lj0g3v0350599 Lj0g3v0350649 Lj0g3v0350719 Lj0g3v0350799 Lj0g3v0350809 Lj0g3v0350849 Lj0g3v0350869 Lj0g3v0350879 Lj0g3v0351039 Lj0g3v0351069
Lj0g3v0351079 Lj0g3v0351159 Lj0g3v0351229 Lj0g3v0351409 Lj0g3v0351509 Lj0g3v0351829 Lj0g3v0351949 Lj0g3v0352009 Lj0g3v0352019 Lj0g3v0352099 Lj0g3v0352149 Lj0g3v0352159 Lj0g3v0352209 Lj0g3v0352369 Lj0g3v0352429 Lj0g3v0352529 Lj0g3v0352589 Lj0g3v0352619 Lj0g3v0352659 Lj0g3v0352729 Lj0g3v0352849 Lj0g3v0352859 Lj0g3v0352869 Lj0g3v0352979 Lj0g3v0352989
Lj0g3v0352999 Lj0g3v0353009 Lj0g3v0353049 Lj0g3v0353059 Lj0g3v0353239 Lj0g3v0353269 Lj0g3v0353559 Lj0g3v0353639 Lj0g3v0353749 Lj0g3v0353909 Lj0g3v0353979 Lj0g3v0354029 Lj0g3v0354089 Lj0g3v0354139 Lj0g3v0354259 Lj0g3v0354379 Lj0g3v0354459 Lj0g3v0354469 Lj0g3v0354499 Lj0g3v0354539 Lj0g3v0354629 Lj0g3v0354789 Lj0g3v0354849 Lj0g3v0354919 Lj0g3v0355079
Lj0g3v0355289 Lj0g3v0355349 Lj0g3v0355359 Lj0g3v0355509 Lj0g3v0355609 Lj0g3v0355669 Lj0g3v0355699 Lj0g3v0355789 Lj0g3v0355839 Lj0g3v0355869 Lj0g3v0355889 Lj0g3v0355899 Lj0g3v0356189 Lj0g3v0356259 Lj0g3v0356399 Lj0g3v0356459 Lj0g3v0356479 Lj0g3v0356489 Lj0g3v0356509 Lj0g3v0356569 Lj0g3v0356579 Lj0g3v0356589 Lj0g3v0356599 Lj0g3v0356609 Lj0g3v0356759
Lj0g3v0356839 Lj0g3v0356849 Lj0g3v0356909 Lj0g3v0356929 Lj0g3v0356999 Lj0g3v0357039 Lj0g3v0357059 Lj0g3v0357139 Lj0g3v0357359 Lj0g3v0357369 Lj0g3v0357379 Lj0g3v0357389 Lj0g3v0357499 Lj0g3v0357509 Lj0g3v0357529 Lj0g3v0357539 Lj0g3v0357719 Lj0g3v0357819 Lj0g3v0357829 Lj0g3v0357839 Lj0g3v0357849 Lj0g3v0358279 Lj0g3v0358359 Lj0g3v0358519 Lj0g3v0358539
Lj0g3v0358659 Lj0g3v0358669 Lj0g3v0358739 Lj0g3v0358759 Lj0g3v0358879 Lj0g3v0358889 Lj0g3v0358919 Lj0g3v0358959 Lj0g3v0359209 Lj0g3v0359249 Lj0g3v0359399 Lj0g3v0359469 Lj0g3v0359559 Lj0g3v0359569 Lj0g3v0359709 Lj0g3v0359719 Lj0g3v0359739 Lj0g3v0359749 Lj0g3v0359839 Lj0g3v0359929 Lj0g3v0359989 Lj0g3v0360029 Lj0g3v0360039 Lj0g3v0360059 Lj0g3v0360279
Lj0g3v0360399 Lj0g3v0360459 Lj0g3v0360469 Lj0g3v0360519 Lj0g3v0360529 Lj0g3v0360539 Lj0g3v0360549 Lj0g3v0360599 Lj0g3v0360629 Lj0g3v0360749 Lj0g3v0361019 Lj0g3v0361119 Lj0g3v0361209 Lj0g3v0361229 Lj0g3v0361299 Lj0g3v0361309 Lj0g3v0361319 Lj0g3v0361509 Lj0g3v0361519 Lj0g3v0361639 Lj0g3v0361679 Lj0g3v0361719 Lj0g3v0361849 Lj0g3v0361869 Lj0g3v0361919
Lj0g3v0361959 Lj0g3v0361969 Lj0g3v0362059 Lj0g3v0362169 Lj0g3v0362179 Lj0g3v0362209 Lj0g3v0362239 Lj0g3v0362259 Lj0g3v0362289 Lj0g3v0362429 Lj0g3v0362539 Lj0g3v0362599 Lj0g3v0362749 Lj0g3v0362859 Lj0g3v0362869 Lj0g3v0362979 Lj0g3v0363069 Lj0g3v0363079 Lj0g3v0363099 Lj0g3v0363239 Lj0g3v0363329 Lj0g3v0363399 Lj0g3v0363449 Lj0g3v0363699 Lj0g3v0363959
Lj0g3v0364029 Lj0g3v0364039 Lj0g3v0364089 Lj0g3v0364129 Lj0g3v0364339 Lj1g3v0101550 Lj1g3v0129670 Lj1g3v0234330 Lj1g3v0271590 Lj1g3v0292630 Lj1g3v0410130 Lj1g3v0410140 Lj1g3v0414750 Lj1g3v0415230 Lj1g3v0426840 Lj1g3v0453350 Lj1g3v0809660 Lj1g3v0913110 Lj1g3v0984440 Lj1g3v1077820 Lj1g3v1134100 Lj1g3v1134110 Lj1g3v1147290 Lj1g3v1222390 Lj1g3v1275940
Lj1g3v1290370 Lj1g3v1316900 Lj1g3v1318170 Lj1g3v1318240 Lj1g3v1319360 Lj1g3v1442480 Lj1g3v1485040 Lj1g3v1527420 Lj1g3v1562490 Lj1g3v1732390 Lj1g3v1732420 Lj1g3v1733510 Lj1g3v1767910 Lj1g3v1798550 Lj1g3v2036560 Lj1g3v2069900 Lj1g3v2093210 Lj1g3v2112650 Lj1g3v2153450 Lj1g3v2173050 Lj1g3v2300730 Lj1g3v2301860 Lj1g3v2301870 Lj1g3v2313180 Lj1g3v2315390
Lj1g3v2536110 Lj1g3v2624860 Lj1g3v2629780 Lj1g3v2742300 Lj1g3v2774510 Lj1g3v2776620 Lj1g3v2807710 Lj1g3v2896220 Lj1g3v2952280 Lj1g3v2977050 Lj1g3v2982400 Lj1g3v3053740 Lj1g3v3102620 Lj1g3v3137870 Lj1g3v3329210 Lj1g3v3381350 Lj1g3v3384650 Lj1g3v3407660 Lj1g3v3438910 Lj1g3v3646480 Lj1g3v3716270 Lj1g3v3858520 Lj1g3v3902790 Lj1g3v3964520 Lj1g3v3964530
Lj1g3v3991520 Lj1g3v3992560 Lj1g3v4037140 Lj1g3v4079420 Lj1g3v4093450 Lj1g3v4093460 Lj1g3v4106880 Lj1g3v4107170 Lj1g3v4139540 Lj1g3v4140640 Lj1g3v4141650 Lj1g3v4154950 Lj1g3v4275500 Lj1g3v4446640 Lj1g3v4447050 Lj1g3v4449210 Lj1g3v4483370 Lj1g3v4515410 Lj1g3v4515930 Lj1g3v4528380 Lj1g3v4554560 Lj1g3v4578370 Lj1g3v4578470 Lj1g3v4691700 Lj1g3v4741440
Lj1g3v4763570 Lj1g3v4764270 Lj1g3v4835130 Lj1g3v4865400 Lj1g3v4897970 Lj1g3v4898000 Lj1g3v4916300 Lj1g3v4916310 Lj1g3v4918650 Lj1g3v4931370 Lj1g3v4996210 Lj1g3v4998360 Lj1g3v4998460 Lj1g3v5021120 Lj1g3v5021230 Lj1g3v5031280 Lj1g3v5034900 Lj1g3v5060430 Lj2g3v0025870 Lj2g3v0027990 Lj2g3v0077540 Lj2g3v0126240 Lj2g3v0332780 Lj2g3v0343910 Lj2g3v0621660
Lj2g3v0635680 Lj2g3v0727510 Lj2g3v0777260 Lj2g3v0780580 Lj2g3v0856580 Lj2g3v0866680 Lj2g3v0934070 Lj2g3v0945270 Lj2g3v1014330 Lj2g3v1014400 Lj2g3v1022620 Lj2g3v1069340 Lj2g3v1155580 Lj2g3v1193050 Lj2g3v1195250 Lj2g3v1203500 Lj2g3v1228810 Lj2g3v1252580 Lj2g3v1252590 Lj2g3v1267180 Lj2g3v1267230 Lj2g3v1278970 Lj2g3v1296270 Lj2g3v1326390 Lj2g3v1326410
Lj2g3v1337650 Lj2g3v1338960 Lj2g3v1414970 Lj2g3v1414980 Lj2g3v1415090 Lj2g3v1451830 Lj2g3v1468080 Lj2g3v1468190 Lj2g3v1509500 Lj2g3v1509510 Lj2g3v1548440 Lj2g3v1549690 Lj2g3v1574140 Lj2g3v1645510 Lj2g3v1695330 Lj2g3v1695340 Lj2g3v1705390 Lj2g3v1706540 Lj2g3v1828460 Lj2g3v1828520 Lj2g3v1831990 Lj2g3v1863530 Lj2g3v1877700 Lj2g3v1968260 Lj2g3v1968400
Lj2g3v1968410 Lj2g3v1984770 Lj2g3v1985240 Lj2g3v1985260 Lj2g3v1985270 Lj2g3v1989050 Lj2g3v1989240 Lj2g3v2000310 Lj2g3v2001930 Lj2g3v2002350 Lj2g3v2002860 Lj2g3v2087820 Lj2g3v2101930 Lj2g3v2125560 Lj2g3v2184490 Lj2g3v2196590 Lj2g3v2234090 Lj2g3v2256330 Lj2g3v2475530 Lj2g3v2536470 Lj2g3v2624080 Lj2g3v2624100 Lj2g3v2661450 Lj2g3v2688000 Lj2g3v2702340
Lj2g3v2771140 Lj2g3v2900230 Lj2g3v2985920 Lj2g3v3022930 Lj2g3v3034050 Lj2g3v3034210 Lj2g3v3086560 Lj2g3v3109780 Lj2g3v3149220 Lj2g3v3151920 Lj2g3v3164060 Lj2g3v3224390 Lj2g3v3337520 Lj2g3v3339750 Lj3g3v0044240 Lj3g3v0139620 Lj3g3v0140690 Lj3g3v0323160 Lj3g3v0338960 Lj3g3v0370450 Lj3g3v0420600 Lj3g3v0424130 Lj3g3v0428760 Lj3g3v0429290 Lj3g3v0462040
Lj3g3v0462310 Lj3g3v0488360 Lj3g3v0515110 Lj3g3v0549710 Lj3g3v0730080 Lj3g3v0741510 Lj3g3v0948840 Lj3g3v0951110 Lj3g3v1014360 Lj3g3v1015390 Lj3g3v1101840 Lj3g3v1102860 Lj3g3v1113120 Lj3g3v1113130 Lj3g3v1131280 Lj3g3v1338000 Lj3g3v1427070 Lj3g3v1427080 Lj3g3v1603870 Lj3g3v1855550 Lj3g3v1906610 Lj3g3v1953380 Lj3g3v1983450 Lj3g3v1983460 Lj3g3v2225760
Lj3g3v2310050 Lj3g3v2315420 Lj3g3v2315490 Lj3g3v2318270 Lj3g3v2318280 Lj3g3v2437610 Lj3g3v2443230 Lj3g3v2515390 Lj3g3v2520120 Lj3g3v2576640 Lj3g3v2591390 Lj3g3v2691880 Lj3g3v2720280 Lj3g3v2862520 Lj3g3v2873640 Lj3g3v2873650 Lj3g3v2888400 Lj3g3v2901840 Lj3g3v2905120 Lj3g3v2923220 Lj3g3v2995690 Lj3g3v3030000 Lj3g3v3056660 Lj3g3v3056670 Lj3g3v3085950
Lj3g3v3189710 Lj3g3v3189730 Lj3g3v3214340 Lj3g3v3245220 Lj3g3v3245230 Lj3g3v3245250 Lj3g3v3360960 Lj3g3v3360990 Lj3g3v3374680 Lj3g3v3375710 Lj3g3v3475590 Lj3g3v3553960 Lj3g3v3553990 Lj3g3v3557030 Lj3g3v3627880 Lj3g3v3628910 Lj3g3v3640300 Lj3g3v3747740 Lj4g3v0047620 Lj4g3v0095240 Lj4g3v0244060 Lj4g3v0254260 Lj4g3v0338370 Lj4g3v0338380 Lj4g3v0341240
Lj4g3v0353420 Lj4g3v0446730 Lj4g3v0473090 Lj4g3v0473640 Lj4g3v0484040 Lj4g3v0484060 Lj4g3v0484070 Lj4g3v0633400 Lj4g3v0643960 Lj4g3v0643980 Lj4g3v0654410 Lj4g3v0654660 Lj4g3v0684000 Lj4g3v0686500 Lj4g3v0686510 Lj4g3v0686520 Lj4g3v0959990 Lj4g3v1037470 Lj4g3v1130590 Lj4g3v1152990 Lj4g3v1153010 Lj4g3v1153020 Lj4g3v1176640 Lj4g3v1200890 Lj4g3v1273610
Lj4g3v1287400 Lj4g3v1331860 Lj4g3v1331870 Lj4g3v1345730 Lj4g3v1388330 Lj4g3v1388560 Lj4g3v1440750 Lj4g3v1440800 Lj4g3v1536220 Lj4g3v1801290 Lj4g3v1802450 Lj4g3v1843640 Lj4g3v1845690 Lj4g3v1876810 Lj4g3v1876820 Lj4g3v1877080 Lj4g3v1881820 Lj4g3v1881840 Lj4g3v1881980 Lj4g3v1947720 Lj4g3v1969850 Lj4g3v1983200 Lj4g3v1983330 Lj4g3v1989860 Lj4g3v2079370
Lj4g3v2139380 Lj4g3v2139390 Lj4g3v2139620 Lj4g3v2215330 Lj4g3v2226750 Lj4g3v2263940 Lj4g3v2267430 Lj4g3v2267710 Lj4g3v2289240 Lj4g3v2375030 Lj4g3v2375040 Lj4g3v2401010 Lj4g3v2401040 Lj4g3v2412610 Lj4g3v2434830 Lj4g3v2539190 Lj4g3v2576070 Lj4g3v2580370 Lj4g3v2616130 Lj4g3v2690710 Lj4g3v2691870 Lj4g3v2704660 Lj4g3v2742810 Lj4g3v2742840 Lj4g3v2742900
Lj4g3v2754220 Lj4g3v2825570 Lj4g3v2861670 Lj4g3v2976880 Lj4g3v3112890 Lj5g3v0106060 Lj5g3v0110920 Lj5g3v0110930 Lj5g3v0122060 Lj5g3v0279280 Lj5g3v0279290 Lj5g3v0335560 Lj5g3v0402730 Lj5g3v0404820 Lj5g3v0483820 Lj5g3v0528970 Lj5g3v0552230 Lj5g3v0552250 Lj5g3v0614610 Lj5g3v0626740 Lj5g3v0659820 Lj5g3v0746940 Lj5g3v0816340 Lj5g3v0837680 Lj5g3v0837700
Lj5g3v0998680 Lj5g3v1001980 Lj5g3v1047150 Lj5g3v1048180 Lj5g3v1176660 Lj5g3v1177020 Lj5g3v1236760 Lj5g3v1452280 Lj5g3v1497860 Lj5g3v1513560 Lj5g3v1530060 Lj5g3v1597270 Lj5g3v1669330 Lj5g3v1697820 Lj5g3v1699300 Lj5g3v1712560 Lj5g3v1794720 Lj5g3v1811440 Lj5g3v1811580 Lj5g3v1853010 Lj5g3v1853490 Lj5g3v1866730 Lj5g3v1889450 Lj5g3v1903710 Lj5g3v1949730
Lj5g3v1958030 Lj5g3v1974400 Lj5g3v1999000 Lj5g3v2013650 Lj5g3v2027140 Lj5g3v2028390 Lj5g3v2029570 Lj5g3v2045480 Lj5g3v2046100 Lj5g3v2112100 Lj5g3v2179600 Lj5g3v2183630 Lj5g3v2245920 Lj5g3v2262850 Lj6g3v0028840 Lj6g3v0057850 Lj6g3v0291930 Lj6g3v0352710 Lj6g3v0388050 Lj6g3v0388070 Lj6g3v0389080 Lj6g3v0392190 Lj6g3v0528290 Lj6g3v0528300 Lj6g3v0802310
Lj6g3v0854530 Lj6g3v0919960 Lj6g3v0925620 Lj6g3v0932370 Lj6g3v0962610 Lj6g3v1008200 Lj6g3v1008210 Lj6g3v1077210 Lj6g3v1077640 Lj6g3v1078260 Lj6g3v1088820 Lj6g3v1177230 Lj6g3v1177240 Lj6g3v1187510 Lj6g3v1201190 Lj6g3v1201390 Lj6g3v1318490 Lj6g3v1318500 Lj6g3v1318690 Lj6g3v1319720 Lj6g3v1329850 Lj6g3v1333090 Lj6g3v1356510 Lj6g3v1421120 Lj6g3v1451880
Lj6g3v1654310 Lj6g3v1655340 Lj6g3v1692560 Lj6g3v1693500 Lj6g3v1705050 Lj6g3v1802000 Lj6g3v1878790 Lj6g3v1878800 Lj6g3v1881430 Lj6g3v1887770 Lj6g3v1918180 Lj6g3v1918270 Lj6g3v1918350 Lj6g3v1995820 Lj6g3v2006040 Lj6g3v2019780 Lj6g3v2044600 Lj6g3v2080300 Lj6g3v2158600 Lj6g3v2171950 Lj6g3v2193510 Lj6g3v2218600 Lj6g3v2218610 Lj6g3v2272110 Lj6g3v2274820
Ljchlorog3v0010920 Ljchlorog3v0011610 Ljchlorog3v0011730 Ljchlorog3v0011740 Ljchlorog3v0012980 Ljchlorog3v0013000 Ljchlorog3v0013650 Ljchlorog3v0013670 Ljchlorog3v0014910 Ljchlorog3v0015020 Ljchlorog3v0016170 Ljmitog3v0000210
